# Staphylococcus haemolyticus UMB6531B

Carbohydrate-active enzymes of this genome, by CAZy family (locus or protein name [GenBank protein]).
Taxonomy ID: 1283
Lineage: cellular organisms; Bacteria; Bacillati; Bacillota; Bacilli; Caryophanales; Staphylococcaceae; Staphylococcus
Glycoside Hydrolases (GH) in 14 proteins; GlycosylTransferases (GT) in 17 proteins; Carbohydrate Esterases (CE) in 1 proteins; Carbohydrate-Binding Modules (CBM) in 4 proteins

GH1
  ACN9JI_01475 [XQT92069.1]
  ACN9JI_03330 (LacG) [XQT92865.1]
GH13
  ACN9JI_06330 [XQT90877.1]
  ACN9JI_10900 (TreC) [XQT91704.1]
GH25
  ACN9JI_11295 [XQT91775.1]
GH32
  ACN9JI_04060 [XQT92524.1]
GH73
  ACN9JI_02880 [XQT92316.1]
  ACN9JI_01165 [XQT92014.1]
  ACN9JI_05080 [XQT92675.1]
  ACN9JI_08405 [XQT91263.1]
GH170
  ACN9JI_00515 [XQT91901.1]
  ACN9JI_02840 [XQT92310.1]
GHnc
  ACN9JI_03795 [XQT92481.1]
  ACN9JI_02325 [XQT92215.1]
GT2
  ACN9JI_00245 [XQT91854.1]
  ACN9JI_09845 [XQT91528.1]
  ACN9JI_09870 [XQT91533.1]
  ACN9JI_09550 [XQT91471.1]
GT4
  ACN9JI_02595 [XQT92263.1]
  ACN9JI_09850 [XQT91529.1]
  ACN9JI_01695 [XQT92105.1]
  ACN9JI_06540 (BshA) [XQT90918.1]
GT8
  ACN9JI_01070 (GtfB) (fragment) [XQT91997.1]
GT26
  ACN9JI_09890 (TarA) [XQT91537.1]
GT28
  ACN9JI_08545 [XQT91288.1]
  ACN9JI_06720 [XQT90950.1]
GT51
  ACN9JI_05280 [XQT92714.1]
  ACN9JI_04575 (SgtB) [XQT92616.1]
  ACN9JI_06580 [XQT90926.1]
GT119
  ACN9JI_03850 [XQT92490.1]
  ACN9JI_08085 (FtsW) [XQT91199.1]
CE9
  ACN9JI_00875 (NagA) [XQT91961.1]
CBM50
  ACN9JI_09295 [XQT92913.1]
  ACN9JI_06440 (EbpS) [XQT92892.1]
CBM50+CBM50
  ACN9JI_09745 [XQT91508.1]
CBM50+CBM50+CBM50
  ACN9JI_10955 [XQT91713.1]